GDP-alpha-D-mannose biosynthesis in Acanthosepion pharaonis

Class: Nucleotide-sugar biosynthesis. Proteins placed by automatic annotation (unreviewed entries).

Sub-pathway: alpha-D-mannose 1-phosphate from D-fructose 6-phosphate
Step 1 of 2: mannose-6-phosphate isomerase (EC 5.3.1.8). Genes: SPHA_16337 (A0A812BF54)
  D-mannose 6-phosphate = D-fructose 6-phosphate [RHEA:12356]

Not placed at a step:
Other members. Genes: SPHA_37201 (A0A812CDC1)
